L-methionine biosynthesis via salvage pathway in Streptomyces qaidamensis

Class: Amino-acid biosynthesis. Proteins placed by automatic annotation (unreviewed entries).

Sub-pathway: L-methionine from S-methyl-5-thio-alpha-D-ribose 1-phosphate
Step 1 of 6: S-methyl-5-thioribose-1-phosphate isomerase (EC 5.3.1.23). Genes: mtnA (A4E84_15825, A0A143C169)
  5-(methylsulfanyl)-alpha-D-ribose 1-phosphate = 5-(methylsulfanyl)-D-ribulose 1-phosphate [RHEA:19989]
